Pathway: Endocytosis - Scleropages formosus (Asian bonytongue)
KEGG pathway sfm04144
Organism: Scleropages formosus (Asian bonytongue) (Eukaryotes > Animals > Fishes > other Teleostei)
The steps and any description are KEGG's general ones. This genome's genes are matched to them by orthology.
Class: Cellular Processes > Transport and catabolism

Interactions and regulation (reference wiring, genes placed by orthology)
  Key: -> activation, -| inhibition, => induced expression, =| repressed expression, --- binding, -+- dissociation, ..> indirect effect, -/- lost interaction, ... state change.
  tgfbr1b group (tgfbr1b, tgfbr2l, tgfbr2b, 108934033 [TGFBR1]) phosphorylates smad2/smad3/108938101 [SMAD2]
  the complex of sh3kbp1 + sh3gl1b group (sh3gl1b, sh3gl2a, sh3gl2b, sh3gl3a, sh3glb1a, sh3glb1b, sh3glb2a, sh3glb2b, 108921510 [SH3GL], 108941983 [SH3GL]) + cbl group (cbl, cblb, cblc, 108928618 [CBL]) --- egfra group (egfra, pdgfra, fgfr2, fgfr3, fgfr4, igf1ra, 108941092 [IGF1R])
  the complex of epn1a group (epn1a, epn3b, epn3a, epn2) + eps15 group (eps15, eps15l1a, 108921385 [EPS15], 108935219 [EPS15]) --- egfra group
  the complex of clta group (clta, cltb, cltcl1, cltca, 108938834 [CLTA], 108938327 [CLTC]) + ap2a1 group (ap2a1, ap2b1, ap2m1b, ap2s1, 108925140 [AP2A], 108941288 [AP2A], 108942362 [AP2A]) --- ehd2a/ehd2b
  cblb group (cbl, cblb, cblc, nedd4a, nedd4l, mdm2, traf6, rnf41, itcha, itchb, smurf2, 108928618 [CBL], 108934700 [TRAF6], 108918165 [RNF41], 108922548 [SMURF], 108926966 [SMURF], 108937386 [SMURF], 108927653 [WWP1], 108938297 [WWP1]) ubiquitinates egfra group
  the complex of ldlrap1b/108929296 [LDLRAP1] + dab2/108938584 [DAB2] --- ldlra/ldlrb
  The complex of grk1b group (grk1b, grk7, grk1a, grk3, grk6, grk4, 108923749 [GRK4_5_6], 108936160 [GRK4_5_6], 108940333 [GRK4_5_6]) + arrb2/arrb1/108934373 [ARRB] phosphorylates cxcr1 group (cxcr1, cxcr2, cxcr4, cxcr4a, 108942091 [CXCR2], 114912047 [CXCR2])
  rhocb group (rhocb, rhoab, 108918464 [RHOA], 108930482 [RHOA], 108933842 [RHOA], 108939298 [RHOA]) --- il2rgb group (il2rgb, il2rga, 108928832 [IL2RB], 108930689 [IL2RB], 108923156 [IL2RG])
  src/108936597 [SRC] phosphorylates cav4b group (cav4b, cav2, cav3, 108918622 [CAV1], 108931337 [CAV1], 108931440 [CAV2], 108936949 [CAV3])
  ehd3 --- rbsn
  rbsn --- rab4a; ehd1b/ehd1a
  rab4a --- rufy2/rufy1
  ehd1b/ehd1a --- rab11fip1b group (rab11fip1b, rab11fip2, rab11fip1a, 108918834 [RAB11FIP1_2_5], 108921083 [RAB11FIP1_2_5])
  rab11fip1b group --- rab11a group (rab11a, rab11al, rab11b, 108919849 [RAB11B], 108921616 [RAB11B])
  vps45 --- rbsn
  chmp5a/108937726 [CHMP5] --- vps4a/vps4b
  vps4a/vps4b --- vta1
  chmp7 --- chmp4ba/chmp4c/108930437 [CHMP4A_B]
  chmp4ba/chmp4c/108930437 [CHMP4A_B] --- pdcd6ip/108923651 [PDCD6IP]
  chmp1a/108920108 [CHMP1]/108925197 [CHMP1] --- the complex of vps4a/vps4b + vta1; chmp2a/chmp2b/108920441 [CHMP2B]
  108931880 [HGS]/108935706 [HGS] --- stam2/stam
  mvb12a/mvb12ba --- pdcd6ip/108923651 [PDCD6IP]

Genes
  pip5k1ca (108919914): phosphatidylinositol 4-phosphate 5-kinase type-1 gamma isoform X1 [K00889; EC 2.7.1.68]
  108921682: phosphatidylinositol 4-phosphate 5-kinase type-1 gamma-like isoform X1 [K00889; EC 2.7.1.68]
  pip5k1ab (108923776): putative PIP5K1A and PSMD4-like protein [K00889; EC 2.7.1.68]
  pip5k1bb (108939001): phosphatidylinositol 4-phosphate 5-kinase type-1 beta [K00889; EC 2.7.1.68]
  grk1b (108918707): rhodopsin kinase-like [K00909; EC 2.7.11.14]
  grk7 (108926834): LOW QUALITY PROTEIN: rhodopsin kinase [K00909; EC 2.7.11.14]
  grk1a (108937888): rhodopsin kinase [K00909; EC 2.7.11.14]
  grk3 (108930044): beta-adrenergic receptor kinase 2 [K00910; EC 2.7.11.15]
  pld2 (108920359): phospholipase D2 isoform X1 [K01115; EC 3.1.4.4]
  108927722: phospholipase D1-like isoform X1 [K01115; EC 3.1.4.4]
  108935154: phospholipase D1-like [K01115; EC 3.1.4.4]
  dnm1a (108922587): dynamin-1 isoform X1 [K01528; EC 3.6.5.5]
  108923509: dynamin-3 isoform X2 [K01528; EC 3.6.5.5]
  108935205: dynamin-3-like [K01528; EC 3.6.5.5]
  dnm1 (108938589): dynamin-1 isoform X2 [K01528; EC 3.6.5.5]
  114911244: dynamin-3-like isoform X1 [K01528; EC 3.6.5.5]
  hrasb (108934636): GTPase HRas isoform X1 [K02833]
  hrasa (108942359): GTPase HRas [K02833]
  108934700: TNF receptor-associated factor 6-like isoform X1 [K03175; EC 2.3.2.27]
  traf6 (108942315): TNF receptor-associated factor 6 [K03175; EC 2.3.2.27]
  108923260: heat shock 70 kDa protein [K03283]
  hsc70 (108930323): heat shock cognate 71 kDa protein-like [K03283]
  108935693: heat shock 70 kDa protein-like [K03283]
  108935695: heat shock 70 kDa protein-like [K03283]
  hspa8 (108936180): heat shock cognate 71 kDa protein [K03283]
  108936183: heat shock cognate 71 kDa protein [K03283]
  114909126: heat shock 70 kDa protein-like [K03283]
  cxcr4 (108927921): C-X-C chemokine receptor type 4 [K04189]
  cxcr4a (108928927): C-X-C chemokine receptor type 4-like [K04189]
  pard3aa (108927720): partitioning defective protein 3 [K04237]
  108937575: partitioning defective protein 3 [K04237]
  egfra (108937670): epidermal growth factor receptor isoform X1 [K04361; EC 2.7.10.1]
  pdgfra (108922803): platelet-derived growth factor receptor alpha isoform X2 [K04363; EC 2.7.10.1]
  tgfbr2l (108918826): TGF-beta receptor type-2-like isoform X1 [K04388; EC 2.7.11.30]
  tgfbr2b (108935840): TGF-beta receptor type-2 [K04388; EC 2.7.11.30]
  cdc42l (108922119): cell division control protein 42 homolog [K04393]
  cdc42 (108938226): cell division control protein 42 homolog isoform X1 [K04393]
  108940272: cell division control protein 42 homolog isoform X1 [K04393]
  arrb2 (108923124): beta-arrestin-2 isoform X1 [K04439]
  arrb1 (108924736): beta-arrestin-1 isoform X1 [K04439]
  arrb1 (108933455): beta-arrestin-1 isoform X1 [K04439]
  108934373: arrestin red cell-like isoform X1 [K04439]
  smad2 (108936291): mothers against decapentaplegic homolog 2 [K04500]
  108938101: mothers against decapentaplegic homolog 2 [K04500]
  108918464: rho-related GTP-binding protein RhoA-C [K04513]
  rhocb (108928229): rho-related GTP-binding protein RhoC [K04513]
  108930482: rho-related GTP-binding protein RhoA-D-like [K04513]
  108933842: transforming protein RhoA-like [K04513]
  108939298: rho-related GTP-binding protein RhoA-C [K04513]
  rhoab (108940270): transforming protein RhoA [K04513]
  clta (108920828): clathrin light chain A isoform X1 [K04644]
  108938834: clathrin light chain A-like isoform X3 [K04644]
  cltb (108931597): clathrin light chain B isoform X1 [K04645]
  cltcl1 (108920174): clathrin heavy chain 1-like isoform X1 [K04646]
  cltca (108936181): clathrin heavy chain 1 isoform X1 [K04646]
  108938327: clathrin heavy chain 1-like isoform X1 [K04646]
  108934033: TGF-beta receptor type-1 isoform X1 [K04674; EC 2.7.11.30]
  tgfbr1b (108935415): TGF-beta receptor type-1-like [K04674; EC 2.7.11.30]
  108922548: E3 ubiquitin-protein ligase SMURF1 isoform X1 [K04678; EC 2.3.2.26]
  108926966: E3 ubiquitin-protein ligase SMURF1-like isoform X1 [K04678; EC 2.3.2.26]
  108937386: E3 ubiquitin-protein ligase SMURF2-like isoform X1 [K04678; EC 2.3.2.26]
  smurf2 (108940053): E3 ubiquitin-protein ligase SMURF2 [K04678; EC 2.3.2.26]
  zfyve9a (108923825): MAD, mothers against decapentaplegic interacting protein [K04679]
  zfyve16 (108930041): MAD, mothers against decapentaplegic interacting protein [K04679]
  stam2 (108930690): signal transducing adapter molecule 2 [K04705]
  stam (108937045): signal transducing adapter molecule 1 [K04705]
  108928618: E3 ubiquitin-protein ligase CBL-like isoform X1 [K04707; EC 2.3.2.27]
  cbl (108936164): E3 ubiquitin-protein ligase CBL-like [K04707; EC 2.3.2.27]
  cxcr1 (108924265): C-X-C chemokine receptor type 1-like [K05050]
  cxcr2 (108924271): C-X-C chemokine receptor type 1 [K05050]
  108942091: C-X-C chemokine receptor type 2-like [K05050]
  114912047: C-X-C chemokine receptor type 1-like [K05050]
  108928832: interleukin-2 receptor subunit beta-like [K05069]
  108930689: interleukin-2 receptor subunit beta-like [K05069]
  il2rgb (108923155): cytokine receptor common subunit gamma-like [K05070]
  108923156: cytokine receptor common subunit gamma-like [K05070]
  il2rga (108928942): cytokine receptor common subunit gamma-like [K05070]
  igf1ra (108926605): insulin-like growth factor 1 receptor isoform X1 [K05087; EC 2.7.10.1]
  108941092: insulin-like growth factor 1 receptor [K05087; EC 2.7.10.1]
  fgfr2 (108925828): fibroblast growth factor receptor 2 isoform X1 [K05093; EC 2.7.10.1]
  fgfr3 (108920925): fibroblast growth factor receptor 3 isoform X1 [K05094; EC 2.7.10.1]
  fgfr4 (108920074): fibroblast growth factor receptor 4 [K05095; EC 2.7.10.1]
  itcha (108918588): E3 ubiquitin-protein ligase Itchy-like isoform X1 [K05632; EC 2.3.2.26]
  itchb (108939341): E3 ubiquitin-protein ligase Itchy homolog isoform X1 [K05632; EC 2.3.2.26]
  108927653: NEDD4-like E3 ubiquitin-protein ligase WWP1 [K05633; EC 2.3.2.26]
  108938297: NEDD4-like E3 ubiquitin-protein ligase WWP1 [K05633; EC 2.3.2.26]
  108936597: proto-oncogene tyrosine-protein kinase Src-like [K05704; EC 2.7.10.2]
  src (108939128): proto-oncogene tyrosine-protein kinase Src [K05704; EC 2.7.10.2]
  git1 (108932065): ARF GTPase-activating protein GIT1 isoform X1 [K05737]
  arpc5l (108921886): actin-related protein 2/3 complex subunit 5-like protein [K05754]
  108922575: actin-related protein 2/3 complex subunit 5-like protein [K05754]
  arpc5a (108934947): actin-related protein 2/3 complex subunit 5-like [K05754]
  arpc5b (108935559): actin-related protein 2/3 complex subunit 5 [K05754]
  114910767: actin-related protein 2/3 complex subunit 5-like protein [K05754]
  108929764: actin-related protein 2/3 complex subunit 4 isoform X1 [K05755]
  108936968: actin-related protein 2/3 complex subunit 4-like isoform X1 [K05755]
  108921939: actin-related protein 2/3 complex subunit 3-B [K05756]
  arpc3 (108936255): actin-related protein 2/3 complex subunit 3-B-like [K05756]
  arpc1a (108922492): actin-related protein 2/3 complex subunit 1A-like [K05757]
  108922520: actin-related protein 2/3 complex subunit 1B-like [K05757]
  108926932: actin-related protein 2/3 complex subunit 1A [K05757]
  108927202: actin-related protein 2/3 complex subunit 1B-like [K05757]
  108937245: actin-related protein 2/3 complex subunit 1A-A-like [K05757]
  arpc2 (108924304): actin-related protein 2/3 complex subunit 2 [K05758]
  108928795: actin-related protein 2/3 complex subunit 2-A-like [K05758]
  prkci (108935260): protein kinase C iota type isoform X1 [K06069; EC 2.7.11.13]
  pard6a (108918958): partitioning defective 6 homolog alpha-like isoform X1 [K06093]
  pard6gb (108919254): partitioning defective 6 homolog gamma [K06093]
  pard6b (108925661): partitioning defective 6 homolog beta [K06093]
  108926395: partitioning defective 6 homolog beta-like isoform X1 [K06093]
  108933955: partitioning defective 6 homolog alpha-like [K06093]
  108918622: caveolin-1 isoform X1 [K06278]
  108931337: caveolin-1-like [K06278]
  108927770: transferrin receptor protein 1-like [K06503]
  tfrc (108935263): transferrin receptor protein 1 [K06503]
  igf2r (108928531): cation-independent mannose-6-phosphate receptor [K06564]
  mdm2 (108936337): E3 ubiquitin-protein ligase Mdm2 [K06643; EC 2.3.2.27]
  rab35b (108921938): ras-related protein Rab-35 isoform X1 [K07876]
  108925129: ras-related protein Rab-35-like [K07876]
  108932989: ras-related protein Rab-35-like [K07876]
  108941688: ras-related protein Rab-35-like [K07876]
  rab4a (108932906): ras-related protein Rab-4A [K07879]
  rab5ab (108927321): ras-related protein Rab-5A-like [K07887]
  rab5aa (108933441): ras-related protein Rab-5A [K07887]
  rab5b (108918525): ras-related protein Rab-5B [K07888]
  rab5b (108922315): ras-related protein Rab-5B-like [K07888]
  108919841: ras-related protein Rab-5C-like [K07889]
  108941832: ras-related protein Rab-5C [K07889]
  rab22a (108928334): ras-related protein Rab-22A isoform X1 [K07891]
  rab31 (108930081): ras-related protein Rab-31 [K07891]
  108918373: ras-related protein rab7-like isoform X1 [K07897; EC 3.6.5.2]
  108923401: ras-related protein rab7 [K07897; EC 3.6.5.2]
  108923564: ras-related protein rab7-like isoform X1 [K07897; EC 3.6.5.2]
  rab7b (108929554): ras-related protein rab7-like [K07897; EC 3.6.5.2]
  rab7a (108936966): ras-related protein rab7 [K07897; EC 3.6.5.2]
  108921315: ras-related protein Rab-8A-like [K07901]
  108930587: ras-related protein Rab-8A isoform X1 [K07901]
  108922335: ras-related protein Rab-10-like [K07903]
  rab10 (108929364): ras-related protein Rab-10 [K07903]
  rab11a (108926718): ras-related protein Rab-11A [K07904]
  rab11al (108930419): ras-related protein Rab-11A-like [K07904]
  rab11b (108919764): ras-related protein Rab-11B [K07905]
  108919849: ras-related protein Rab-11B-like [K07905]
  108921616: ras-related protein Rab-11B [K07905]
  108928180: ADP-ribosylation factor 1-like [K07937]
  arf1 (108937754): ADP-ribosylation factor 1 [K07937]
  108941791: ADP-ribosylation factor 1-like [K07937]
  arf3b (108918535): ADP-ribosylation factor 3 [K07938]
  arf3a (108939402): ADP-ribosylation factor 3-like [K07938]
  arf4a (108929839): ADP-ribosylation factor 4 [K07939]
  108936572: ADP-ribosylation factor 4-like [K07939]
  arf6a (108930838): ADP-ribosylation factor 6 [K07941]
  108941518: ADP-ribosylation factor 6 [K07941]
  grk6 (108920065): G protein-coupled receptor kinase 6 isoform X1 [K08291; EC 2.7.11.16]
  108923749: G protein-coupled receptor kinase 6-like [K08291; EC 2.7.11.16]
  grk4 (108925730): G protein-coupled receptor kinase 4 [K08291; EC 2.7.11.16]
  108936160: G protein-coupled receptor kinase 5-like [K08291; EC 2.7.11.16]
  108940333: G protein-coupled receptor kinase 5-like isoform X1 [K08291; EC 2.7.11.16]
  108934993: LOW QUALITY PROTEIN: putative tyrosine-protein phosphatase auxilin [K09526]
  dnajc6 (108935326): putative tyrosine-protein phosphatase auxilin isoform X1 [K09526]
  108918613: F-actin-capping protein subunit alpha-2 [K10364]
  capza1a (108930485): F-actin-capping protein subunit alpha-1 [K10364]
  108931645: F-actin-capping protein subunit alpha-2-like [K10364]
  capzb (108922725): F-actin-capping protein subunit beta isoforms 1 and 2 isoform X1 [K10365]
  capzb (108928221): F-actin-capping protein subunit beta isoform X1 [K10365]
  kif5b (108927736): kinesin-1 heavy chain [K10396; EC 5.6.1.3]
  kif5c (108928282): kinesin heavy chain [K10396; EC 5.6.1.3]
  kif5ab (108928410): kinesin heavy chain isoform X1 [K10396; EC 5.6.1.3]
  kif5aa (108930431): kinesin heavy chain-like [K10396; EC 5.6.1.3]
  108937577: kinesin-1 heavy chain-like [K10396; EC 5.6.1.3]
  108941972: kinesin heavy chain isoform X1 [K10396; EC 5.6.1.3]
  nedd4a (108926745): E3 ubiquitin-protein ligase NEDD4 isoform X2 [K10591; EC 2.3.2.26]
  sh3gl1b (108919927): endophilin-A2 isoform X1 [K11247]
  108921510: endophilin-A2-like [K11247]
  sh3gl2a (108924537): endophilin-A1-like isoform X1 [K11247]
  sh3gl2b (108936729): endophilin-A1-like [K11247]
  sh3gl3a (108941177): endophilin-A3-like isoform X1 [K11247]
  108941983: endophilin-A3-like [K11247]
  sh3glb1a (108927776): endophilin-B1-like [K11248]
  sh3glb1b (108934942): endophilin-B1-like isoform X1 [K11248]
  108925140: AP-2 complex subunit alpha-2-like isoform X1 [K11824]
  108941288: AP-2 complex subunit alpha-2-like isoform X1 [K11824]
  ap2a1 (108941649): AP-2 complex subunit alpha-1 isoform X1 [K11824]
  108942362: AP-2 complex subunit alpha-2 isoform X1 [K11824]
  ap2b1 (108928227): AP-2 complex subunit beta [K11825]
  ap2m1b (108932343): AP-2 complex subunit mu isoform X1 [K11826]
  ap2s1 (108932476): AP-2 complex subunit sigma [K11827]
  usp8 (108941303): ubiquitin carboxyl-terminal hydrolase 8 isoform X1 [K11839; EC 3.4.19.12]
  stambpb (108929459): STAM-binding protein isoform X1 [K11866; EC 3.4.19.12]
  108918165: E3 ubiquitin-protein ligase NRDP1-like [K11981; EC 2.3.2.27]
  rnf41 (108939086): E3 ubiquitin-protein ligase NRDP1 [K11981; EC 2.3.2.27]
  108931880: hepatocyte growth factor-regulated tyrosine kinase substrate-like isoform X1 [K12182]
  108935706: hepatocyte growth factor-regulated tyrosine kinase substrate-like isoform X1 [K12182]
  tsg101b (108934635): tumor susceptibility gene 101 protein-like [K12183]
  tsg101a (108942317): tumor susceptibility gene 101 protein [K12183]
  vps28 (108933347): vacuolar protein sorting-associated protein 28 homolog [K12184]
  vps37a (108924407): vacuolar protein sorting-associated protein 37A [K12185]
  vps37c (108925893): vacuolar protein sorting-associated protein 37C-like isoform X1 [K12185]
  vps37d (108928090): vacuolar protein sorting-associated protein 37D [K12185]
  vps37bb (108930059): vacuolar protein sorting-associated protein 37B-like [K12185]
  vps37ba (108940351): vacuolar protein sorting-associated protein 37B-like [K12185]
  114910762: vacuolar protein sorting-associated protein 37B-like [K12185]
  mvb12a (108919755): multivesicular body subunit 12A isoform X1 [K12186]
  mvb12ba (108922693): multivesicular body subunit 12B [K12186]
  snf8 (108918717): vacuolar-sorting protein SNF8 [K12188]
  vps25 (108924699): vacuolar protein-sorting-associated protein 25 [K12189]
  vps36 (108936037): vacuolar protein-sorting-associated protein 36 [K12190]
  chmp2a (108918709): charged multivesicular body protein 2a [K12191]
  108920441: charged multivesicular body protein 2b-like [K12192]
  chmp2b (108927663): charged multivesicular body protein 2b [K12192]
  chmp3 (108920745): charged multivesicular body protein 3 [K12193]
  chmp4ba (108928336): charged multivesicular body protein 4b [K12194]
  108930437: charged multivesicular body protein 4b-like [K12194]
  chmp6b (108930169): charged multivesicular body protein 6 [K12195]
  108937243: charged multivesicular body protein 6-like [K12195]
  vps4a (108926621): vacuolar protein sorting-associated protein 4A [K12196]
  vps4b (108937480): vacuolar protein sorting-associated protein 4B isoform X1 [K12196]
  108920108: charged multivesicular body protein 1b [K12197]
  108925197: charged multivesicular body protein 1b-like [K12197]
  chmp1a (108926523): charged multivesicular body protein 1a [K12197]
  chmp5a (108937062): charged multivesicular body protein 5 [K12198]
  108937726: charged multivesicular body protein 5-like [K12198]
  vta1 (108928554): vacuolar protein sorting-associated protein VTA1 homolog [K12199]
  108923651: programmed cell death 6-interacting protein-like isoform X1 [K12200]
  pdcd6ip (108931872): programmed cell death 6-interacting protein isoform X1 [K12200]
  ehd2a (108924731): EH domain-containing protein 2-like [K12469]
  ehd2b (108940996): EH domain-containing protein 2 [K12469]
  sh3kbp1 (108927718): SH3 domain-containing kinase-binding protein 1 isoform X1 [K12470]
  epn1a (108924445): epsin-1-like isoform X1 [K12471]
  epn3b (108931881): epsin-3 isoform X1 [K12471]
  epn3a (108937373): epsin-3-like [K12471]
  epn2 (108941745): epsin-2 isoform X1 [K12471]
  eps15 (108919020): LOW QUALITY PROTEIN: epidermal growth factor receptor substrate 15 [K12472]
  eps15l1a (108919877): epidermal growth factor receptor substrate 15-like 1 isoform X1 [K12472]
  108921385: epidermal growth factor receptor substrate 15-like 1 [K12472]
  108935219: epidermal growth factor receptor substrate 15-like [K12472]
  ldlra (108926163): low-density lipoprotein receptor isoform X1 [K12473]
  ldlrb (108940142): low-density lipoprotein receptor-like isoform X1 [K12473]
  108929296: low density lipoprotein receptor adapter protein 1-like isoform X1 [K12474]
  ldlrap1b (108931306): low density lipoprotein receptor adapter protein 1 isoform X1 [K12474]
  dab2 (108925099): disabled homolog 2 isoform X1 [K12475]
  108938584: disabled homolog 2-like isoform X1 [K12475]
  ehd3 (108928528): EH domain-containing protein 3 isoform X1 [K12476]
  108933905: LOW QUALITY PROTEIN: early endosome antigen 1 [K12478]
  eea1 (114909204): early endosome antigen 1 isoform X1 [K12478]
  vps45 (108941914): vacuolar protein sorting-associated protein 45 [K12479]
  rabep1 (108928270): rab GTPase-binding effector protein 1 isoform X1 [K12480]
  rbsn (108940220): rabenosyn-5 [K12481]
  rufy2 (108932913): RUN and FYVE domain-containing protein 2 isoform X1 [K12482]
  rufy1 (108936857): RUN and FYVE domain-containing protein 1 isoform X2 [K12482]
  ehd1b (108920247): EH domain-containing protein 1-like [K12483]
  ehd1a (108925455): EH domain-containing protein 1-like [K12483]
  108918834: rab11 family-interacting protein 5-like [K12484]
  108921083: uncharacterized protein LOC108921083 isoform X2 [K12484]
  rab11fip1b (108923627): titin homolog isoform X1 [K12484]
  rab11fip2 (108925777): rab11 family-interacting protein 2 [K12484]
  rab11fip1a (108929534): rab11 family-interacting protein 1-like isoform X1 [K12484]
  rab11fip3 (108923938): rab11 family-interacting protein 3 isoform X1 [K12485]
  108937372: rab11 family-interacting protein 4A-like [K12485]
  rab11fip4b (108940096): rab11 family-interacting protein 4A isoform X1 [K12485]
  smap1 (108933712): stromal membrane-associated protein 1 isoform X1 [K12486]
  smap2 (108938910): stromal membrane-associated protein 2 isoform X2 [K12486]
  git2a (108932565): ARF GTPase-activating protein GIT2 isoform X1 [K12487]
  asap2a (108921893): arf-GAP with SH3 domain, ANK repeat and PH domain-containing protein 2 isoform X3 [K12488]
  asap3 (108922786): arf-GAP with SH3 domain, ANK repeat and PH domain-containing protein 3 isoform X1 [K12488]
  asap2b (108929359): arf-GAP with SH3 domain, ANK repeat and PH domain-containing protein 2-like [K12488]
  unm_sa1614 (108936396): arf-GAP with SH3 domain, ANK repeat and PH domain-containing protein 1-like isoform X1 [K12488]
  asap1a (108937695): arf-GAP with SH3 domain, ANK repeat and PH domain-containing protein 1-like isoform X1 [K12488]
  108942348: arf-GAP with SH3 domain, ANK repeat and PH domain-containing protein 1-like isoform X1 [K12488]
  108921435: arf-GAP with coiled-coil, ANK repeat and PH domain-containing protein 2-like isoform X1 [K12489]
  108922167: arf-GAP with coiled-coil, ANK repeat and PH domain-containing protein 3-like isoform X1 [K12489]
  acap1 (108923078): arf-GAP with coiled-coil, ANK repeat and PH domain-containing protein 1 isoform X2 [K12489]
  108937329: arf-GAP with coiled-coil, ANK repeat and PH domain-containing protein 2 isoform X3 [K12489]
  acap3a (108939283): arf-GAP with coiled-coil, ANK repeat and PH domain-containing protein 3 isoform X1 [K12489]
  arap3 (108922908): arf-GAP with Rho-GAP domain, ANK repeat and PH domain-containing protein 3 isoform X1 [K12490]
  agap1 (108918896): arf-GAP with GTPase, ANK repeat and PH domain-containing protein 1 isoform X1 [K12491]
  agap3 (108937662): arf-GAP with GTPase, ANK repeat and PH domain-containing protein 3 isoform X1 [K12491]
  arfgap1 (108936555): ADP-ribosylation factor GTPase-activating protein 1 isoform X1 [K12492]
  arfgap2 (108929059): ADP-ribosylation factor GTPase-activating protein 2 isoform X1 [K12493]
  arfgap3 (108931323): ADP-ribosylation factor GTPase-activating protein 3 [K12493]
  108918141: PH and SEC7 domain-containing protein 1-like [K12494]
  108920168: PH and SEC7 domain-containing protein 1-like isoform X1 [K12494]
  psd2 (108923006): PH and SEC7 domain-containing protein 2 [K12494]
  psd3l (108929912): PH and SEC7 domain-containing protein 2-like isoform X1 [K12494]
  108934418: PH and SEC7 domain-containing protein 2-like isoform X1 [K12494]
  108934888: PH and SEC7 domain-containing protein 1-like isoform X1 [K12494]
  108942664: flocculation protein FLO11-like [K12494]
  iqsec2b (108918281): IQ motif and SEC7 domain-containing protein 1-like isoform X1 [K12495]
  iqsec1b (108923337): IQ motif and SEC7 domain-containing protein 1 isoform X2 [K12495]
  iqsec1a (108925546): IQ motif and SEC7 domain-containing protein 1-like [K12495]
  108934819: IQ motif and SEC7 domain-containing protein 2-like isoform X5 [K12495]
  108936599: IQ motif and SEC7 domain-containing protein 3-like isoform X3 [K12495]
  108942122: IQ motif and SEC7 domain-containing protein 3-like isoform X1 [K12495]
  bin1a (108918638): myc box-dependent-interacting protein 1-like isoform X1 [K12562]
  108920716: myc box-dependent-interacting protein 1-like isoform X4 [K12562]
  amph (108937769): amphiphysin isoform X1 [K12562]
  cav4b (108918385): caveolin-2-like [K12958]
  cav2 (108918726): caveolin-2-like [K12958]
  108931440: caveolin-2-like [K12958]
  cav3 (108923405): caveolin-3 [K12959]
  108936949: caveolin-3-like [K12959]
  nedd4l (108934530): E3 ubiquitin-protein ligase NEDD4-like isoform X1 [K13305; EC 2.3.2.26]
  108925997: riboflavin-binding protein-like [K13649]
  folr (108932358): folate receptor beta [K13649]
  108935509: riboflavin-binding protein-like [K13649]
  108939963: riboflavin-binding protein-like [K13649]
  pip5kl1 (108921866): phosphatidylinositol 4-phosphate 5-kinase-like protein 1 [K13712; EC 2.7.1.68]
  pip5kl1 (108922655): phosphatidylinositol 4-phosphate 5-kinase-like protein 1 isoform X1 [K13712; EC 2.7.1.68]
  chmp7 (108929460): charged multivesicular body protein 7 isoform X1 [K15053]
  108927095: actin-related protein 2-B-like [K17260]
  actr2a (108933721): actin-related protein 2 [K17260]
  108939322: arf-GAP with GTPase, ANK repeat and PH domain-containing protein 1-like isoform X1 [K17848]
  108934631: sorting nexin-1-like [K17917]
  snx2 (108938127): sorting nexin-2 isoform X3 [K17917]
  snx1a (108942306): sorting nexin-1 [K17917]
  snx3 (108920192): sorting nexin-3 [K17918]
  108922814: sorting nexin-12-like [K17918]
  108934453: sorting nexin-12 isoform X1 [K17918]
  snx4 (108922321): sorting nexin-4 isoform X1 [K17919]
  snx6 (108923817): sorting nexin-6 [K17920]
  snx5 (108927158): sorting nexin-5 [K17920]
  108936912: sorting nexin-6-like [K17920]
  108923757: arf-GAP with Rho-GAP domain, ANK repeat and PH domain-containing protein 1-like isoform X1 [K18439]
  108928866: arf-GAP with Rho-GAP domain, ANK repeat and PH domain-containing protein 1-like isoform X1 [K18439]
  arap1 (108932373): arf-GAP with Rho-GAP domain, ANK repeat and PH domain-containing protein 1 [K18439]
  arap2 (108924194): arf-GAP with Rho-GAP domain, ANK repeat and PH domain-containing protein 2 isoform X1 [K18440]
  108922545: cytohesin-1-like isoform X1 [K18441]
  cyth1b (108924831): cytohesin-1 isoform X3 [K18441]
  cyth2 (108925876): cytohesin-2 [K18441]
  108925947: cytohesin-3-like isoform X1 [K18441]
  108930662: cytohesin-3-like [K18441]
  cyth3a (108940102): cytohesin-3 [K18441]
  arfgef2 (108925637): brefeldin A-inhibited guanine nucleotide-exchange protein 2-like isoform X1 [K18442]
  arfgef1 (108935494): brefeldin A-inhibited guanine nucleotide-exchange protein 1 isoform X1 [K18442]
  gbf1 (108918039): Golgi-specific brefeldin A-resistance guanine nucleotide exchange factor 1 isoform X1 [K18443]
  wash1 (108942115): WASH complex subunit 1 isoform X1 [K18461]
  washc2c (108921022): WASH complex subunit 2A-like isoform X1 [K18462]
  washc3 (108931364): WASH complex subunit 3 isoform X1 [K18463]
  washc5 (108940498): WASH complex subunit 5 [K18464]
  washc4 (108920735): WASH complex subunit 4 [K18465]
  vps26a (108932875): vacuolar protein sorting-associated protein 26A [K18466]
  vps26bl (108936284): vacuolar protein sorting-associated protein 26B [K18466]
  vps29 (108932352): vacuolar protein sorting-associated protein 29 isoform X1 [K18467]
  108926179: vacuolar protein sorting-associated protein 35-like isoform X3 [K18468]
  vps35 (108937805): vacuolar protein sorting-associated protein 35 [K18468]
  108922246: actin-related protein 3 [K18584]
  actr3b (108931578): actin-related protein 3B [K18584]
  114912293: actin-related protein 3 [K18584]
  prkcz (108924928): protein kinase C zeta type isoform X1 [K18952; EC 2.7.11.13]
  sparta (108936041): spartin [K19366]
  spartb (108941958): spartin [K19366]
  spg21 (108940980): maspardin [K19367]
  108942007: maspardin [K19367]
  zfyve27 (108933530): protrudin [K19368]
  wipf2 (108918788): WAS/WASL-interacting protein family member 2 [K19475]
  108920379: WAS/WASL-interacting protein family member 1-like [K19475]
  wipf1 (108920722): WAS/WASL-interacting protein family member 1 [K19475]
  wipf3 (108933309): WAS/WASL-interacting protein family member 3 [K19475]
  108926199: vacuolar protein sorting-associated protein IST1 [K19476]
  ist1 (108934684): vacuolar protein sorting-associated protein IST1 [K19476]
  sh3glb2a (108921919): endophilin-B2 isoform X1 [K21269]
  sh3glb2b (108922656): endophilin-B2-like isoform X1 [K21269]
  cblb (108936157): E3 ubiquitin-protein ligase CBL-B isoform X1 [K22517; EC 2.3.2.27]
  cblc (108922231): E3 ubiquitin-protein ligase CBL-C isoform X1 [K22518; EC 2.3.2.27]
  108919715: dynamin-2 isoform X1 [K23484; EC 3.6.5.5]
  108935749: dynamin-2 isoform X1 [K23484; EC 3.6.5.5]
  smad3 (108934681): mothers against decapentaplegic homolog 3 [K23605]
  108918789: neural Wiskott-Aldrich syndrome protein-like [K23612]
  108931433: neural Wiskott-Aldrich syndrome protein-like isoform X1 [K23612]
  108936987: neural Wiskott-Aldrich syndrome protein-like [K23612]
  chmp4c (108937069): charged multivesicular body protein 4c-like [K24782]
